Lipopolysaccharide biosynthesis in Teredinibacter turnerae T7901

Class: Bacterial outer membrane biogenesis. Proteins placed by automatic annotation (unreviewed entries).

Member: 3-deoxy-8-phosphooctulonate synthase (EC 2.5.1.55). Genes: kdsA (TERTU_2850, C5BMT6)
  D-arabinose 5-phosphate + phosphoenolpyruvate + H2O = 3-deoxy-alpha-D-manno-2-octulosonate-8-phosphate + phosphate [RHEA:14053]
Member: Kdo2-lipid IVA acyltransferase (EC 2.3.1.241). Genes: lpxL (TERTU_0697, C5BNW3)
  an alpha-Kdo-(2->4)-alpha-Kdo-(2->6)-lipid IVA + a fatty acyl-[ACP] = an alpha-Kdo-(2->4)-alpha-Kdo-(2->6)-(acyl)-lipid IVA + holo-[ACP] [RHEA:69396]
